Organism: Davidia involucrata
Source: MapMan bin assignment (PLAZA 5.0)

Genes assigned to this bin (2):
- Dinv16217
- Dinv29375

MapMan bin: DNA damage response > base excision repair (BER) > DNA ligase (LIG1)
Identifier: 14.5.5
Parent bin: DNA damage response > base excision repair (BER)
